Amino acid metabolism > amino acid degradation > aromatic amino acids > tyrosine > maleylacetoacetate isomerase (MAAI)
Manihot esculenta, MapMan bin assignment (MapMan store resource 540)

Identifier: 4.6.8.4.3
Parent bin: Amino acid metabolism > amino acid degradation > aromatic amino acids > tyrosine

Genes assigned to this bin (2):
- LOC110616079 (glutathione S-transferase zeta class)
- LOC110618044 (glutathione S-transferase zeta class)
